Transferases: transferring sulfur-containing groups (EC 2.8) in the metabolic network bigg_iAF1260 of Escherichia coli (strain K12)

- Biotin synthase (BTS4): (4R,5S)-dethiobiotin + sulfur + S-adenosyl-L-methionine => 5'-deoxyadenosine + biotin + H(+) + L-methionine [cytoplasm]. Genes: bioB. EC 2.8.1.6
- Acetyl-CoA:butyrate-CoA transferase (BUTCT): acetyl-CoA + butanoate => butanoyl-CoA + acetate [cytoplasm]. Genes: atoA and atoD. EC 2.8.3.8
- Gamma-butyrobetainyl-CoA: carnitine CoA transferase (CRNBTCT): (R)-carnitine + 4-(trimethylamino)butanoyl-CoA <=> Gamma-butyrobetaine + (R)-carnitinyl-CoA [cytoplasm]. Genes: caiB. EC 2.8.3.21
- Cyanide sulfurtransferase (periplasmic) (CYANSTpp): thiosulfate + hydrogen cyanide => thiocyanate + 2 H(+) + sulfite [periplasmic space]. Genes: pspE. EC 2.8.1.1
- Cyanide sulfurtransferase (CYANST): thiosulfate + hydrogen cyanide => thiocyanate + 2 H(+) + sulfite [cytoplasm]. Genes: glpE. EC 2.8.1.1
- 3-mercaptopyruvate sulfurtransferase (MCPST): 2-oxo-3-sulfanylpropanoate + hydrogen cyanide => thiocyanate + H(+) + pyruvate [cytoplasm]. Genes: sseA. EC 2.8.1.2
- Crotonobetainyl-CoA: carnitine CoA transferase (CRNCBCT): (R)-carnitine + crotonobetainyl-CoA <=> Crotonobetaine + (R)-carnitinyl-CoA [cytoplasm]. Genes: caiB. EC 2.8.3.21
- Acetyl-CoA:hexanoate-CoA transferase (HXCT): acetyl-CoA + hexanoate => hexanoyl-CoA + acetate [cytoplasm]. Genes: atoA and atoD. EC 2.8.3.8
- Propanoyl-CoA: succinate CoA-transferase (PPCSCT): propanoyl-CoA + succinate => propanoate + succinyl-CoA [cytoplasm]. Genes: scpC. EC 2.8.3.1, 2.8.3.18, 2.8.3.27
- Acetyl-CoA:acetoacetyl-CoA transferase (ACACCT): acetyl-CoA + acetoacetate => acetoacetyl-CoA + acetate [cytoplasm]. Genes: atoA and atoD. EC 2.8.3.8
